Galactose metabolism in Tetrapisispora phaffii
Subsystem of ecModel_batch_curated (Yeast-Species-GEMs, ec_Tetrapisispora_phaffii_GEM), a genome-scale metabolic model of Tetrapisispora phaffii. It holds 33 reactions and 14 genes.

- ATP + D-galactose → ADP + alpha-D-galactose 1-phosphate + H+ in the cytoplasm. galactokinase (EC 2.7.1.6), encoded by G8BNM0_TETPH or G8C0C5_TETPH.
- alpha-D-galactose 1-phosphate + H+ + UTP + 2.8144e-07 prot_G8BNM1 → diphosphate + UDP-D-galactose in the cytoplasm. galactose-1-phosphate uridylyltransferase (No1), encoded by G8BNM1_TETPH.
- UDP-D-galactose → pmet_r_1070_REV in the cytoplasm. UDPglucose 4-epimerase (reversible) (arm), encoded by G8C2G6_TETPH or G8C0C6_TETPH.
- 9.5129e-07 prot_G8C2G6 + pmet_r_1070_REV → UDP-D-glucose in the cytoplasm. UDPglucose 4-epimerase (reversible) (No1), encoded by G8C2G6_TETPH.
- UDP-D-glucose → pmet_r_1070 in the cytoplasm. UDPglucose 4-epimerase (arm), encoded by G8C2G6_TETPH or G8C0C6_TETPH.
- pmet_r_1070 + 9.5129e-07 prot_G8C2G6 → UDP-D-galactose in the cytoplasm. UDPglucose 4-epimerase (No1), encoded by G8C2G6_TETPH.
- D-glucose 1-phosphate + UDP-D-galactose + 2.8144e-07 prot_G8BNM1 → alpha-D-galactose 1-phosphate + UDP-D-glucose in the cytoplasm. UDPglucose--hexose-1-phosphate uridylyltransferase (reversible) (No1), encoded by G8BNM1_TETPH.
- alpha-D-galactose 1-phosphate + UDP-D-glucose + 2.8144e-07 prot_G8BNM1 → D-glucose 1-phosphate + UDP-D-galactose in the cytoplasm. UDPglucose--hexose-1-phosphate uridylyltransferase (No1), encoded by G8BNM1_TETPH.
- D-glucose 1-phosphate → D-glucose 6-phosphate in the cytoplasm. phosphoglucomutase (reversible) (EC 5.4.2.2), encoded by G8BW53_TETPH or G8BW53_TETPH.
- D-glucose 6-phosphate → D-glucose 1-phosphate in the cytoplasm. phosphoglucomutase (EC 5.4.2.2), encoded by G8BW53_TETPH or G8BW53_TETPH.
- D-glucose 1-phosphate + H+ + UTP + 6.9444e-06 prot_G8BQR5 → diphosphate + UDP-D-glucose in the cytoplasm. UTP-glucose-1-phosphate uridylyltransferase (No1), encoded by G8BQR5_TETPH.
- diphosphate + UDP-D-glucose + 4.3745e-05 prot_G8BQR5 → D-glucose 1-phosphate + H+ + UTP in the cytoplasm. UTP-glucose-1-phosphate uridylyltransferase (reversible) (No1), encoded by G8BQR5_TETPH.
- pmet_r_1070 + 9.5129e-07 prot_G8C0C6 → UDP-D-galactose in the cytoplasm. UDPglucose 4-epimerase (No2), encoded by G8C0C6_TETPH.
- 9.5129e-07 prot_G8C0C6 + pmet_r_1070_REV → UDP-D-glucose in the cytoplasm. UDPglucose 4-epimerase (reversible) (No2), encoded by G8C0C6_TETPH.
- ATP + D-fructose → pmet_r_0533 in the cytoplasm. hexokinase (D-fructose:ATP) (arm), encoded by G8BPA7_TETPH or G8BWD5_TETPH.
- pmet_r_0533 + 4.9781e-06 prot_G8BPA7 → ADP + D-fructose 6-phosphate + H+ in the cytoplasm. hexokinase (D-fructose:ATP) (No1), encoded by G8BPA7_TETPH.
- ATP + D-fructose 6-phosphate → pmet_r_0886 in the cytoplasm. phosphofructokinase (arm), encoded by G8BWG9_TETPH or G8BNW7_TETPH.
- pmet_r_0886 + 7.7809e-07 prot_G8BWG9 → ADP + D-fructose 1,6-bisphosphate + H+ in the cytoplasm. phosphofructokinase (No1), encoded by G8BWG9_TETPH.
- pmet_r_0886 + 7.7809e-07 prot_G8BNW7 → ADP + D-fructose 1,6-bisphosphate + H+ in the cytoplasm. phosphofructokinase (No2), encoded by G8BNW7_TETPH.
- pmet_r_0533 + 4.9781e-06 prot_G8BWD5 → ADP + D-fructose 6-phosphate + H+ in the cytoplasm. hexokinase (D-fructose:ATP) (No2), encoded by G8BWD5_TETPH.
- ATP + D-glucose → pmet_r_0534 in the cytoplasm. hexokinase (D-glucose:ATP) (arm), encoded by G8BWD5_TETPH or G8BU88_TETPH or G8BQ73_TETPH or G8BPA7_TETPH.
- 4.9781e-06 prot_G8BWD5 + pmet_r_0534 → ADP + D-glucose 6-phosphate + H+ in the cytoplasm. hexokinase (D-glucose:ATP) (No1), encoded by G8BWD5_TETPH.
- pmet_r_0534 + 4.9781e-06 prot_G8BU88 → ADP + D-glucose 6-phosphate + H+ in the cytoplasm. hexokinase (D-glucose:ATP) (No2), encoded by G8BU88_TETPH.
- pmet_r_0534 + 4.9781e-06 prot_G8BQ73 → ADP + D-glucose 6-phosphate + H+ in the cytoplasm. hexokinase (D-glucose:ATP) (No3), encoded by G8BQ73_TETPH.
- 4.9781e-06 prot_G8BPA7 + pmet_r_0534 → ADP + D-glucose 6-phosphate + H+ in the cytoplasm. hexokinase (D-glucose:ATP) (No4), encoded by G8BPA7_TETPH.
- ATP + D-mannose → pmet_r_0535 in the cytoplasm. hexokinase (D-mannose:ATP) (arm), encoded by G8BPA7_TETPH or G8BWD5_TETPH.
- 4.9781e-06 prot_G8BPA7 + pmet_r_0535 → ADP + D-mannose 6-phosphate + H+ in the cytoplasm. hexokinase (D-mannose:ATP) (No1), encoded by G8BPA7_TETPH.
- 4.9781e-06 prot_G8BWD5 + pmet_r_0535 → ADP + D-mannose 6-phosphate + H+ in the cytoplasm. hexokinase (D-mannose:ATP) (No2), encoded by G8BWD5_TETPH.
- ATP + sedoheptulose 7-phosphate → pmet_r_0887 in the cytoplasm. phosphofructokinase (s7p) (arm), encoded by G8BWG9_TETPH or G8BNW7_TETPH.
- 7.7809e-07 prot_G8BWG9 + pmet_r_0887 → ADP + H+ + sedoheptulose 1,7-bisphosphate in the cytoplasm. phosphofructokinase (s7p) (No1), encoded by G8BWG9_TETPH.
- 7.7809e-07 prot_G8BNW7 + pmet_r_0887 → ADP + H+ + sedoheptulose 1,7-bisphosphate in the cytoplasm. phosphofructokinase (s7p) (No2), encoded by G8BNW7_TETPH.
- alpha-D-ribose 1-phosphate(2-) → ribose-5-phosphate in the cytoplasm. phosphopentomutase (EC 5.4.2.2, 5.4.2.7), encoded by G8BXA4_TETPH or G8BW53_TETPH or G8BW53_TETPH.
- ribose-5-phosphate → alpha-D-ribose 1-phosphate(2-) in the cytoplasm. phosphopentomutase (reversible) (EC 5.4.2.2, 5.4.2.7), encoded by G8BXA4_TETPH or G8BW53_TETPH or G8BW53_TETPH.

Genes: G8BNM0_TETPH, G8C0C5_TETPH, G8BW53_TETPH, G8BXA4_TETPH, G8BNM1_TETPH, G8BPA7_TETPH, G8BWD5_TETPH, G8BU88_TETPH, G8BQ73_TETPH, G8BWG9_TETPH, G8BNW7_TETPH, G8C2G6_TETPH, G8C0C6_TETPH, G8BQR5_TETPH